A KEGG organism pathway
Organism: Microbacterium terricola (Prokaryotes > Bacteria > Actinomycetota > Microbacterium)
Projected from a reference pathway through KEGG orthologs, so not all of it need apply to this organism.
Only part of this genome's gene assignments is listed here.

## Interactions and regulation (reference wiring, genes placed by orthology)
- Key: -> activation, -| inhibition, => induced expression, =| repressed expression, --- binding, -+- dissociation, ..> indirect effect, -/- lost interaction, ... state change.
- ptsP -> OAU46_06775 [ptsH]/OAU46_11280 [ptsH] (phosphorylation)
- OAU46_06775 [ptsH]/OAU46_11280 [ptsH] -> OAU46_00670 [bglF]/OAU46_02495 [bglF]; OAU46_11275 [celA]; OAU46_11295 [cmtB]/OAU46_11290 [mtlA] (phosphorylation)
- OAU46_00670 [bglF]/OAU46_02495 [bglF] is linked to Arbutin 6-phosphate/Salicin 6-phosphate (relation type not given)
- OAU46_11295 [cmtB]/OAU46_11290 [mtlA] is linked to D-Mannitol 1-phosphate (relation type not given)
- OAU46_11275 [celA] is linked to N,N'-Diacetylchitobiose 6'-phosphate/6-Phospho-beta-D-glucosyl-(1,4)-D-glucose (relation type not given)
- OAU46_06775 [ptsH]/OAU46_11280 [ptsH] -> OAU46_06770 [fruA] (phosphorylation)
- pfkB is linked to beta-D-Fructose 1,6-bisphosphate (relation type not given)
- Arbutin/Salicin is linked to OAU46_00670 [bglF]/OAU46_02495 [bglF] (relation type not given)
- Mannitol is linked to OAU46_11295 [cmtB]/OAU46_11290 [mtlA] (relation type not given)
- Cellobiose/Chitobiose is linked to OAU46_11275 [celA] (relation type not given)

## Genes
- pfkB (OAU46_06765): 1-phosphofructokinase [K00882; EC 2.7.1.56]
- OAU46_00670: beta-glucoside-specific PTS transporter subunit IIABC [K02757; EC 2.7.1.-]
- OAU46_02495: glucose PTS transporter subunit IIA [K02757; EC 2.7.1.-]
- OAU46_11275: PTS sugar transporter [K02760; EC 2.7.1.196, 2.7.1.205]
- OAU46_06770: fructose-specific PTS transporter subunit EIIC [K02770; EC 2.7.1.202]
- OAU46_06775: HPr family phosphocarrier protein [K02784]
- OAU46_11280: HPr family phosphocarrier protein [K02784]
- OAU46_11295: PTS sugar transporter subunit IIA [K02798; EC 2.7.1.197]
- OAU46_11290: PTS mannitol transporter subunit IICB [K02800; EC 2.7.1.197]
- ptsP (OAU46_11285): phosphoenolpyruvate--protein phosphotransferase [K08483; EC 2.7.3.9]

Name of this pathway: Phosphotransferase system (PTS) - Microbacterium terricola
KEGG pathway mtec02060
Class: Environmental Information Processing > Membrane transport

The phosphoenolpyruvate (PEP)-dependent phosphotransferase system (PTS) is a major mechanism used by bacteria for uptake of carbohydrates, particularly hexoses, hexitols, and disaccharides, where the source of energy is from PEP. The PTS consists of two general components, enzyme I (EI) and histidine phosphocarrier protein (HPr), and of membrane-bound sugar specific permeases (enzymes II). Each enzyme II (EII) complex consists of one or two hydrophobic integral membrane domains (domains C and D) and two hydrophilic domains (domains A and B). EII complexes may exist as distinct proteins or as a single multidomain protein. The PTS catalyzes the uptake of carbohydrates and their conversion into their respective phosphoesters during transport. There are four successive phosphoryl transfers in the PTS. Initial autophosphorylation of EI, using PEP as a substrate, is followed by transfer of the phosphoryl group from EI to HPr. EIIA catalyzes the self-phosphoryl transfer from HPr after which the phosphoryl group is transferred to histidine or cysteine residues of EIIB. The sugar is transported through the membrane-bound EIIC and is phosphorylated by the appropriate sugar-specific EIIB.
